Spliceosome - Drosophila willistoni
KEGG pathway dwi03040
Organism: Drosophila willistoni (Eukaryotes > Animals > Insects > Diptera)
Derived from the reference map by orthology, which does not show that the pathway is active here.
Class: Genetic Information Processing > Transcription

After transcription, eukaryotic mRNA precursors contain protein-coding exons and noncoding introns. In the following splicing, introns are excised and exons are joined by a macromolecular complex, the spliceosome. The standard spliceosome is made up of five small nuclear ribonucleoproteins (snRNPs), U1, U2, U4, U5, and U6 snRNPs, and several spliceosome-associated proteins (SAPs). Spliceosomes are not a simple stable complex, but a dynamic family of particles that assemble on the mRNA precursor and help fold it into a conformation that allows transesterification to proceed. Various spliceosome forms (e.g. A-, B- and C-complexes) have been identified.

## Genes
111519234: U1 spliceosomal RNA [K14276]
111519235: U1 spliceosomal RNA [K14276]
6646999: U1 spliceosomal RNA [K14276]
6647000: U1 spliceosomal RNA [K14276]
6647040: U1 spliceosomal RNA [K14276]
6647041: U1 spliceosomal RNA [K14276]
6647043: U1 spliceosomal RNA [K14276]
6647044: U1 spliceosomal RNA [K14276]
6647047: U1 spliceosomal RNA [K14276]
6647058: U1 spliceosomal RNA [K14276]
111518662: U2 spliceosomal RNA [K14277]
124460348: U2 spliceosomal RNA [K14277]
6642139: U2 spliceosomal RNA [K14277]
6642141: U2 spliceosomal RNA [K14277]
6642158: U2 spliceosomal RNA [K14277]
6642161: U2 spliceosomal RNA [K14277]
6642163: U2 spliceosomal RNA [K14277]
6642435: U2 spliceosomal RNA [K14277]
6642587: U2 spliceosomal RNA [K14277]
6642588: U2 spliceosomal RNA [K14277]
6643673: U2 spliceosomal RNA [K14277]
6641884: U4 spliceosomal RNA [K14278]
6642108: U4 spliceosomal RNA [K14278]
6642294: U4 spliceosomal RNA [K14278]
124460347: U5 spliceosomal RNA [K14279]
6642138: U5 spliceosomal RNA [K14279]
6642140: U5 spliceosomal RNA [K14279]
6642159: U5 spliceosomal RNA [K14279]
6642162: U5 spliceosomal RNA [K14279]
6642437: U5 spliceosomal RNA [K14279]
6642586: U5 spliceosomal RNA [K14279]
6643674: U5 spliceosomal RNA [K14279]
6646299: U5 spliceosomal RNA [K14279]
111519346: U6 spliceosomal RNA [K14280]
124461420: U6 spliceosomal RNA [K14280]
6647446: U6 spliceosomal RNA [K14280]
6647447: U6 spliceosomal RNA [K14280]
6650011: U6 spliceosomal RNA [K14280]
6650013: U6 spliceosomal RNA [K14280]
SF1 (26529164): splicing factor 1 isoform X1 [K13095]
U2af38 (6642767): splicing factor U2af 38 kDa subunit [K12836]
LS2 (6639874): splicing factor U2AF 50 kDa subunit [K12837]
Prp5 (6641444): probable ATP-dependent RNA helicase DDX46 [K12811; EC 5.6.2.7]
Hel25E (6642524): ATP-dependent RNA helicase WM6 [K12812; EC 5.6.2.7]
6648716: ATP-dependent RNA helicase WM6 [K12812; EC 5.6.2.7]
6644107: probable ATP-dependent RNA helicase DDX23 [K12858; EC 5.6.2.7]
l(3)72Ab (6646494): putative U5 small nuclear ribonucleoprotein 200 kDa helicase [K12854; EC 5.6.2.6]
6649576: 116 kDa U5 small nuclear ribonucleoprotein component [K12852]
l(2)37Cb (6643935): pre-mRNA-splicing factor ATP-dependent RNA helicase DHX16 [K12813; EC 5.6.2.6]
6651141: G-patch domain and KOW motifs-containing protein [K13101]
Cwc25 (6644315): pre-mRNA-splicing factor CWC25 homolog [K28450]
6640776: splicing factor YJU2 [K28527]
l(1)G0007 (6649344): pre-mRNA-splicing factor ATP-dependent RNA helicase PRP16 isoform X1 [K12815; EC 5.6.2.6]
6650824: pre-mRNA-processing factor 17 [K12816]
Prp18 (6651416): pre-mRNA-splicing factor 18 [K12817]
Slu7 (26529872): pre-mRNA-splicing factor Slu7 [K12819]
pea (6643345): ATP-dependent RNA helicase DHX8 [K12818; EC 5.6.2.6]
Dhx15 (6640095): putative pre-mRNA-splicing factor ATP-dependent RNA helicase PRP1 isoform X1 [K12820; EC 5.6.2.6]
SmB (6641941): small nuclear ribonucleoprotein-associated protein B [K11086]
SmD1 (6642964): probable small nuclear ribonucleoprotein Sm D1 [K11087]
SmD2 (6650286): probable small nuclear ribonucleoprotein Sm D2 [K11096]
SmD3 (6652483): small nuclear ribonucleoprotein Sm D3 [K11088]
SmE (26529421): probable small nuclear ribonucleoprotein E [K11097]
SmF (6643331): small nuclear ribonucleoprotein F [K11098]
SNRPG (6648987): probable small nuclear ribonucleoprotein G [K11099]
snRNP-U1-70K (6643617): U1 small nuclear ribonucleoprotein 70 kDa [K11093]
snRNP-U1-C (6651001): U1 small nuclear ribonucleoprotein C [K11095]
Prp40 (6642352): pre-mRNA-processing factor 40 homolog A [K12821]
6641140: RNA-binding protein 25 [K12822]
mahe (6644863): ATP-dependent RNA helicase dbp2 [K12823; EC 5.6.2.7]
6645011: DEAD-box ATP-dependent RNA helicase 20 [K12823; EC 5.6.2.7]
Rm62 (6650473): ATP-dependent RNA helicase p62 isoform X1 [K12823; EC 5.6.2.7]
6647873: transcription elongation regulator 1 isoform X1 [K12824]
6637750: RNA-binding protein cabeza [K13098]
caz (6648996): RNA-binding protein cabeza isoform X1 [K13098]
U2A (6639805): probable U2 small nuclear ribonucleoprotein A' [K11092]
snf (6648953): U1 small nuclear ribonucleoprotein A [K11094]
Sf3a1 (6651274): splicing factor 3A subunit 1 isoform X2 [K12825]
Sf3a2 (6638907): splicing factor 3A subunit 2 [K12826]
noi (6649406): splicing factor 3A subunit 3 [K12827]
Sf3b1 (6644173): splicing factor 3B subunit 1 [K12828]
Sf3b2 (6642476): splicing factor 3B subunit 2 [K12829]
Sf3b3 (6639411): splicing factor 3B subunit 3 isoform X1 [K12830]
Spx (6641404): splicing factor 3B subunit 4 [K12831]
Sf3b5 (6647011): splicing factor 3B subunit 5 [K12832]
Sf3b6 (6638912): splicing factor 3B subunit 6 [K12833]
Phf5a (6646739): PHD finger-like domain-containing protein 5A [K12834]
6645434: ATP-dependent RNA helicase DDX42 [K12835; EC 5.6.2.7]
hfp (6638884): poly(U)-binding-splicing factor half pint [K12838]
Spf30 (6651032): survival of motor neuron-related-splicing factor 30 [K12839]
Spf45 (6641681): splicing factor 45 [K12840]
6652290: U2 snRNP-associated SURP motif-containing protein [K12842]
6645199: U6 snRNA-associated Sm-like protein LSm2 [K12621]
LSm3 (26529536): U6 snRNA-associated Sm-like protein LSm3 [K12622]
6641938: U6 snRNA-associated Sm-like protein LSm4 [K12623]
6639078: U6 snRNA-associated Sm-like protein LSm5 [K12624]
6652083: U6 snRNA-associated Sm-like protein LSm6 [K12625]
LSm7 (6643698): U6 snRNA-associated Sm-like protein LSm7 [K12626]
6643147: U6 snRNA-associated Sm-like protein LSm8 [K12627]
Prp3 (6639006): U4/U6 small nuclear ribonucleoprotein Prp3 [K12843]
U4-U6-60K (6646007): U4/U6 small nuclear ribonucleoprotein Prp4 [K12662]
6652209: peptidyl-prolyl cis-trans isomerase H [K09567; EC 5.2.1.8]
Prp31 (6645792): U4/U6 small nuclear ribonucleoprotein Prp31 [K12844]
hoip (6643749): NHP2-like protein 1 homolog [K12845]
Prp6 (6645457): pre-mRNA-processing factor 6 [K12855]
Prp8 (6652486): pre-mRNA-processing-splicing factor 8 [K12856]
6641625: U5 small nuclear ribonucleoprotein 40 kDa protein [K12857]
Dim1 (6644149): thioredoxin-like protein 4A [K12859]
ytr (6640628): U4/U6.U5 small nuclear ribonucleoprotein 27 kDa protein [K12846]
Usp39 (6641420): U4/U6.U5 tri-snRNP-associated protein 2 [K12847]
6642583: U4/U6.U5 tri-snRNP-associated protein 1 [K11984]
6651924: zinc finger matrin-type protein 2 [K12848]
Prp38 (6652155): pre-mRNA-splicing factor 38 [K12849]
6649258: pre-mRNA-splicing factor 38B [K12850]
Prp19 (6652443): pre-mRNA-processing factor 19 [K10599; EC 2.3.2.27]
Cdc5 (6645903): cell division cycle 5-like protein [K12860]
BCAS2 (6647717): pre-mRNA-splicing factor SPF27 [K12861]
Tango4 (6649006): pleiotropic regulator 1 [K12862]
c12.1 (6649288): protein CWC15 homolog [K12863]
6647422: beta-catenin-like protein 1 [K12864]
124459714: major heat shock 70 kDa protein Ab-like [K03283]
124462109: major heat shock 70 kDa protein Ba [K03283]
124462110: major heat shock 70 kDa protein Ba-like [K03283]
Hsc70-1 (6642905): heat shock 70 kDa protein cognate 1 [K03283]
Hsc70-4 (6647329): heat shock 70 kDa protein cognate 4 [K03283]
Hsc70-2 (6647880): heat shock 70 kDa protein cognate 2 [K03283]
6647891: mitogen-activated protein kinase kinase kinase 7 [K03283]
6650370: major heat shock 70 kDa protein Ab-like [K03283]
6650372: major heat shock 70 kDa protein Ab [K03283]
PQBP1 (6651125): uncharacterized protein LOC6651125 [K12865]
6644652: WW domain-binding protein 11 [K12866]
Bx42 (6653058): puff-specific protein Bx42 [K06063]
fand (6640830): pre-mRNA-splicing factor syf1 homolog [K12867]
6640824: pre-mRNA-splicing factor Syf2 [K12868]
crn (6644641): protein crooked neck [K12869]
6651628: pre-mRNA-splicing factor ISY1 homolog [K12870]
Cypl (6643149): peptidyl-prolyl cis-trans isomerase-like 1 [K12733; EC 5.2.1.8]
cyp33 (6640578): peptidyl-prolyl cis-trans isomerase E [K09564; EC 5.2.1.8]
6651518: coiled-coil domain-containing protein 12 [K12871]
6647157: pre-mRNA-splicing factor RBM22 [K12872]
l(1)10Bb (6644743): protein BUD31 homolog [K12873]
6651320: RNA helicase aquarius [K12874]
6650009: BUD13 homolog [K13106]
6642297: RNA-binding motif protein, X-linked 2 [K13107]
6648782: smad nuclear-interacting protein 1 [K13108]
Acn (6643845): apoptotic chromatin condensation inducer in the nucleus [K12875]
6650121: eukaryotic initiation factor 4A-III [K13025; EC 5.6.2.7]
btz (6647022): LOW QUALITY PROTEIN: protein CASC3 [K14323]
tsu (6652287): RNA-binding protein 8A [K12876]
mago (6638408): protein mago nashi [K12877]
Hpr1 (6649814): THO complex subunit 1 [K12878]
tho2 (6641916): THO complex subunit 2 [K12879]
tex (6647352): THO complex subunit 3 [K12880]
Ref1 (6650510): THO complex subunit 4 [K12881]
thoc5 (6640976): THO complex subunit 5 [K13174]
thoc6 (6645209): THO complex subunit 6 [K13175]
thoc7 (6638882): THO complex protein 7 [K13176]
111519280: nuclear cap-binding protein subunit 1-like [K12882]
Cbp80 (6648394): nuclear cap-binding protein subunit 1 [K12882]
Cbp20 (6647606): nuclear cap-binding protein subunit 2 [K12883]
Hrb98DE (6648078): heterogeneous nuclear ribonucleoprotein A1 isoform X2 [K12741]
Hrb87F (6651080): heterogeneous nuclear ribonucleoprotein 87F isoform X1 [K12741]
HnRNP-K (6640443): heterogeneous nuclear ribonucleoprotein K homolog isoform X1 [K12886]
SF2 (6650916): serine/arginine-rich splicing factor 1B isoform X1 [K12890]
SC35 (6642559): serine/arginine-rich splicing factor 2 [K12891]
Rbp1 (6651577): RNA-binding protein 1 [K12892]
B52 (6651081): serine-arginine protein 55 isoform X1 [K12893]
x16 (6644027): probable splicing factor, arginine/serine-rich 6 isoform X1 [K12896]
Rsf1 (6649975): RNA-binding protein Rsf1 [K12896]
6640816: transformer-2 sex-determining protein isoform X1 [K12897]
